Organism: Tarenaya hassleriana
Source: MapMan bin assignment (PLAZA 5.0)

Pythosulfokine precursor polypeptide (6):
THA.LOC104799535, THA.LOC104804198, THA.LOC104805226, THA.LOC104819883, THA.LOC104825794, THA.LOC104827714

Pythosulfokine receptor (2):
THA.LOC104805125, THA.LOC104811872

MapMan bin: Phytohormone action > signalling peptides > NCRP (non-cysteine-rich-peptide) category > phytosulfokine activity
Identifier: 11.10.1.2
Parent bin: Phytohormone action > signalling peptides > NCRP (non-cysteine-rich-peptide) category
Child terms with annotated genes: Phytohormone action > signalling peptides > NCRP (non-cysteine-rich-peptide) category > phytosulfokine activity > pythosulfokine precursor polypeptide (PSK) (6); Phytohormone action > signalling peptides > NCRP (non-cysteine-rich-peptide) category > phytosulfokine activity > pythosulfokine peptide receptor (PSKR) (2)
